23S rRNA modification in Candidatus Hodgkinia cicadicola MAGCAS

Genome GCA_002762255.1 (Alphaproteobacteria); 1 of 12 orthologous groups present.

- RluA, 23S rRNA- or tRNA-specific pseudouridine synthase RluA (COG0564; EC 5.4.99.28;EC 5.4.99.29): MAGCAS_16 (PIM95174.1, 156 aa)
Not found in this genome: RlmE (COG0293), RlmF (COG3129), RlmH (COG1576), RlmJ (COG2961), RlmK (COG1092), RlmL (COG0116), RlmM (COG2933), RlmN (COG0820), RlhA (COG0826), MrnC (COG1939), YhaM (COG3481)
